KBase model GCF_000023745.1: Oxidative Phosphorylation
Organism: Methylovorus glucosotrophus SIP3-4
6 reactions and 10 genes.
The model file names no subsystems; reactions are grouped by the subsystem or pathway that their identifiers have in BiGG, VMH, KEGG or MetaCyc, so a group may be only a fragment of its pathway.

reaction | equation | compartment | EC | gene rule | PMID
rxn10118_c0: hydrogenase (ubiquinone-8: 2 protons) | 2 H+ [cytosol] + H2 [cytosol] + Ubiquinone-8 [cytosol] => 2 H+ [extracellular space] + Ubiquinol-8 [cytosol] | several | 1.18.99.1 | MSIP34_RS06970 and MSIP34_RS02710 | -
rxn08976_c0: quinone reductase | NADH + H+ + 2-Demethylmenaquinone 8 <=> NAD + 2-Demethylmenaquinol 8 | cytosol | 1.6.5.2, 1.6.5.3 | MSIP34_RS11790 or MSIP34_RS10525 | -
rxn10120_c0: Nitrate reductase (Ubiquinol-8) | 2 H+ [cytosol] + Nitrate [cytosol] + Ubiquinol-8 [cytosol] => H2O [cytosol] + 2 H+ [extracellular space] + Nitrite [cytosol] + Ubiquinone-8 [cytosol] | several | 1.7.99.4 | MSIP34_RS01785 | -
rxn10121_c0: Nitrate reductase (Menaquinol-8) | 2 H+ [cytosol] + Nitrate [cytosol] + Menaquinol 8 [cytosol] <=> H2O [cytosol] + 2 H+ [extracellular space] + Nitrite [cytosol] + Menaquinone 8 [cytosol] | several | - | MSIP34_RS01805 or MSIP34_RS01785 | -
rxn08971_c0: NADH dehydrogenase (menaquinone-8 & 0 protons) | NADH + H+ + Menaquinone 8 => NAD + Menaquinol 8 | cytosol | 1.6.5.3 | MSIP34_RS11790 or MSIP34_RS10525 | -
rxn10806_c0: cytochrome oxidase bd (menaquinol-8: 2 protons) | 0.5 O2 [cytosol] + 2 H+ [cytosol] + Menaquinol 8 [cytosol] => H2O [cytosol] + 2 H+ [extracellular space] + Menaquinone 8 [cytosol] | several | - | MSIP34_RS01465 or (MSIP34_RS06970 and MSIP34_RS02710) or MSIP34_RS01460 or (MSIP34_RS06965 and MSIP34_RS02705) | -

Genes: MSIP34_RS06970, MSIP34_RS02710, MSIP34_RS11790, MSIP34_RS10525, MSIP34_RS01805, MSIP34_RS01785, MSIP34_RS01465, MSIP34_RS01460, MSIP34_RS06965, MSIP34_RS02705